RNA processing > RNA 3'-end processing > mRNA polyadenylation > Cleavage and Polyadenylation Specificity Factor (CPSF) complex > component CPSF160/Yhh1
Populus trichocarpa, MapMan bin assignment (PLAZA 5.0)

Identifier: 16.3.1.2.1
Parent bin: RNA processing > RNA 3'-end processing > mRNA polyadenylation > Cleavage and Polyadenylation Specificity Factor (CPSF) complex

Genes assigned to this bin (1):
- LOC7464309 (cleavage and polyadenylation specificity factor subunit 1)
